# Inositol phosphate metabolism - Burkholderia sola
KEGG pathway bsoa00562
Organism: Burkholderia sola (Prokaryotes > Bacteria > Betaproteobacteria > Burkholderia)
Genes are placed on KEGG's reference pathway by orthology. The organism may not use every step.
Only part of this genome's gene assignments is listed here.
Class: Metabolism > Carbohydrate metabolism

Reactions
  Glycerone phosphate => D-Glyceraldehyde 3-phosphate. D-Glyceraldehyde 3-phosphate <=> Glycerone phosphate (R01015, EC 5.3.1.1). Catalysed by triosephosphate isomerase (TIM): tpiA (ACVQKU_11785).
